A KEGG organism pathway
Organism: Conchiformibius kuhniae (Prokaryotes > Bacteria > Betaproteobacteria > Conchiformibius)
Genes are placed on KEGG's reference pathway by orthology. The organism may not use every step.

Reactions:
Pyruvate => (S)-2-Acetolactate. (S)-2-Acetolactate + CO2 <=> 2 Pyruvate (R00226, EC 2.2.1.6). Catalysed by acetolactate synthase I/III small subunit: ilvN (LVJ77_00970).
2-Oxobutanoate => (S)-2-Aceto-2-hydroxybutanoate. Pyruvate + 2-Oxobutanoate <=> (S)-2-Aceto-2-hydroxybutanoate + CO2 (R08648, EC 2.2.1.6). Catalysed by acetolactate synthase I/III small subunit: ilvN.
L-Threonine => 2-Oxobutanoate. L-Threonine <=> 2-Oxobutanoate + Ammonia (R00996, EC 4.3.1.19). Catalysed by threonine dehydratase: ilvA (LVJ77_01220).
3-Methyl-2-oxobutanoic acid <=> L-Valine. L-Valine + Pyruvate <=> 3-Methyl-2-oxobutanoic acid + L-Alanine (R01215, EC 2.6.1.66). Catalysed by valine--pyruvate aminotransferase: LVJ77_00500.

This pathway is Valine, leucine and isoleucine biosynthesis - Conchiformibius kuhniae.
KEGG pathway ckh00290
Class: Metabolism > Amino acid metabolism

Modules complete in this genome:
Valine/isoleucine biosynthesis, pyruvate => valine / 2-oxobutanoate => isoleucine (M00019)
Isoleucine biosynthesis, threonine => 2-oxobutanoate => isoleucine (M00570)
Leucine biosynthesis, 2-oxoisovalerate => 2-oxoisocaproate (M00432)
